Organism: Caldithrix abyssi DSM 13497 LF13, genome GCF_001886815.1 (Other_Bacteria); 10 of 27 orthologous groups of one pathway present.

- GspE, Type II secretion system/type IV pilus assembly ATPase GspE/PulE/PilB (COG2804): Cabys_RS12050 (WP_006930793.1, 834 aa)
- GspF, Type II secretion system/type IV pilus membrane platform protein GspF/PulF/PilC (COG1459): Cabys_RS12040 (WP_006930791.1, 399 aa)
- GspL, Type II secretion system/type IV pilus alignment protein GspL/PulL/PilM (COG4972): Cabys_RS00080 (WP_006927574.1, 296 aa), Cabys_RS12015 (WP_006930786.1, 606 aa)
- GspO, Type II secretion system/type IV prepilin peptidase GspO/PulO/PilD (COG1989): Cabys_RS12045 (WP_006930792.1, 255 aa)
- ComE, Type II secretion system/DNA uptake membrane channel ComE/HofQ (COG4796): Cabys_RS12000 (WP_006930778.1, 433 aa)
- PilO, Type II secretion system/type IV pilus alignment protein PilO (COG3167): Cabys_RS12010 (WP_006930785.1, 179 aa)
- PilA, Type IV pilus major pilin PilA (COG4969): Cabys_RS20635 (WP_006930790.1, 114 aa)
- PilF, Type IV pilus assembly pilotin PilF, contains TPR repeats (COG3063): Cabys_RS02005 (WP_006928418.1, 426 aa), Cabys_RS05040 (WP_006929073.1, 108 aa), Cabys_RS07015 (WP_006929566.1, 1852 aa), Cabys_RS08950 (WP_006930014.1, 307 aa), Cabys_RS13005 (WP_006926524.1, 453 aa), Cabys_RS17820 (WP_006927992.1, 311 aa), Cabys_RS18595 (WP_006927798.1, 1593 aa), Cabys_RS19530 (WP_169313621.1, 408 aa)
- PilT, Type IV pilus retraction ATPase PilT/PilU (COG2805): Cabys_RS11995 (WP_006930776.1, 343 aa)
- PilX, Type IV pilus assembly protein PilX (COG4726): Cabys_RS12020 (WP_006930787.1, 322 aa)
Not found in this genome: EpsS (COG6003), FimT (COG4970), GspC (COG3031), GspD (COG1450), GspM (COG3166), GspN (COG6001), GspO (COG2165), GspS (COG6002), PulJ (COG4795), FimV (COG3170), PilE (COG4968), PilJ (COG6004), PilV (COG4967), PilW (COG4966), PilY1 (COG3419), PilX2 (COG6006), PilY2 (COG6005)

Pathway or system: Type II secretion/Type IV pili.
